Betaine biosynthesis via choline pathway in Ascochyta lentis

Class: Amine and polyamine biosynthesis. Proteins placed by automatic annotation (unreviewed entries).

Sub-pathway: betaine aldehyde from choline (monooxygenase route)
Step 1 of 1: choline monooxygenase (EC 1.14.15.7). Genes: EKO04_001792 (A0A8H7J9W9), EKO04_002617 (A0A8H7JB82)
  choline + 2 reduced [2Fe-2S]-[ferredoxin] + O2 + 2 H(+) = betaine aldehyde hydrate + 2 oxidized [2Fe-2S]-[ferredoxin] + H2O [RHEA:17769]
